# ntng2a
Organism: Danio rerio

Ligands in cell-cell communication lists:
- lrrc4.2: listed by CellChatDB, ConnectomeDB2025; NGL signalling; cell-cell contact; KEGG: mmu04514; inferred from the human pair; PMID 17973922
- lrrc4.1: listed by CellChatDB; NGL signalling; cell-cell contact; KEGG: mmu04514